One subsystem of Gemmobacter-aquarius (paromita98/RECONSTRUCTION-OF-GENOME-SCALE-METABOLIC-MODEL), a genome-scale metabolic model of Paragemmobacter aquarius: 7 reactions and 3 genes.

1. Acetate:CoA ligase (AMP-forming), EC 6.2.1.1
   ATP + CoA + Acetate → PPi + H+ + AMP + Acetyl-CoA  (cytosol)
   Genes: NZ_CP028918_1_2774132_2775970 or NZ_CP028918_1_3220655_3218724

2. ATP:acetate adenylyltransferase, EC 6.2.1.1
   ATP + Acetate → PPi + Acetyl adenylate  (cytosol)
   Genes: NZ_CP028918_1_2774132_2775970 or NZ_CP028918_1_3220655_3218724

3. acetyl adenylate:CoA acetyltransferase, EC 6.2.1.1
   CoA + Acetyl adenylate → H+ + AMP + Acetyl-CoA  (cytosol)
   Genes: NZ_CP028918_1_2774132_2775970 or NZ_CP028918_1_3220655_3218724

4. L-Leucine:2-oxoglutarate aminotransferase, EC 2.6.1.42
   2-Oxoglutarate + L-Leucine ⇌ L-Glutamate + 4MOP  (cytosol)
   Genes: NZ_CP028918_1_3520090_3519260

5. L-Valine:2-oxoglutarate aminotransferase, EC 2.6.1.42
   2-Oxoglutarate + L-Valine ⇌ L-Glutamate + 3-Methyl-2-oxobutanoate  (cytosol)
   Genes: NZ_CP028918_1_3520090_3519260

6. L-Isoleucine:2-oxoglutarate aminotransferase, EC 2.6.1.42
   2-Oxoglutarate + L-Isoleucine ⇌ L-Glutamate + 3MOP  (cytosol)
   Genes: NZ_CP028918_1_3520090_3519260

7. 2-oxobutanoate:ferredoxin 2-oxidoreductase (CoA-propionylating), EC 1.2.7.1, 1.2.7.2
   CoA + 2-Oxobutyrate + 2 Oxidizedferredoxin → H+ + CO2 + Propionyl-CoA + 2 Reducedferredoxin  (cytosol)

Genes: NZ_CP028918_1_2774132_2775970, NZ_CP028918_1_3220655_3218724, NZ_CP028918_1_3520090_3519260

Subsystem: L-isoleucine biosynthesis V